One subsystem of EMBL GEMs Thioalkalivibrio paradoxus ARh 1, a genome-scale metabolic model of Thioalkalivibrio paradoxus ARh 1: 12 reactions and 9 genes.
The model file names no subsystems; reactions are grouped by the subsystem or pathway that their identifiers have in BiGG, VMH, KEGG or MetaCyc, so a group may be only a fragment of its pathway.

1. Glycolaldehyde dehydrogenase, EC 1.2.1.21
   Glycolaldehyde + H2O + Nicotinamide adenine dinucleotide -> Glycolate + 2 H+ + Nicotinamide adenine dinucleotide - reduced  (cytosol)

2. 2-amino-4-hydroxy-6-hydroxymethyldihydropteridine diphosphokinase
   ATP + 2 Amino 4 hydroxy 6 hydroxymethyl 7 8 dihydropteridine -> AMP + H+ + 2 Amino 4 hydroxy 6 hydroxymethyl 7 8 dihydropteridine diphosphate  (cytosol)
   Genes: WP_006746985.1

3. Dihydropteroate synthase, EC 2.5.1.15
   4-Aminobenzoate + 2 Amino 4 hydroxy 6 hydroxymethyl 7 8 dihydropteridine diphosphate -> Dihydropteroate + Diphosphate  (cytosol)
   Genes: WP_006746985.1 or WP_006748494.1

4. Methylenetetrahydrofolate dehydrogenase (NADP), EC 1.5.1.5
   5,10-Methylenetetrahydrofolate + Nicotinamide adenine dinucleotide phosphate <-> 5,10-Methenyltetrahydrofolate + Nicotinamide adenine dinucleotide phosphate - reduced  (cytosol)
   Genes: WP_025367244.1

5. Methenyltetrahydrofolate cyclohydrolase, EC 3.5.4.9
   H2O + 5,10-Methenyltetrahydrofolate <-> 10-Formyltetrahydrofolate + H+  (cytosol)
   Genes: WP_025367244.1

6. Formyltetrahydrofolate deformylase, EC 3.5.1.10
   10-Formyltetrahydrofolate + H2O -> Formate + H+ + 5,6,7,8-Tetrahydrofolate  (cytosol)
   Genes: WP_006748184.1

7. Tetrahydrofolate aminomethyltransferase, EC 2.1.2.10
   H2O + 5,10-Methenyltetrahydrofolate -> 5-Formyltetrahydrofolate + H+  (cytosol)
   Genes: WP_006748818.1

8. Aminomethyltransferase, EC 2.1.2.10
   5-Formyltetrahydrofolate + H+ -> H2O + 5,10-Methenyltetrahydrofolate  (cytosol)
   Genes: WP_084222660.1

9. Methylenetetrahydrofolate dehydrogenase  NAD, EC 1.5.1.15
   5,10-Methylenetetrahydrofolate + Nicotinamide adenine dinucleotide -> 5,10-Methenyltetrahydrofolate + Nicotinamide adenine dinucleotide - reduced  (cytosol)
   Genes: WP_041483596.1

10. 5 10 methylenetetrahydrofolatereductase  NADPH, EC 1.5.1.20
   2 H+ + 5,10-Methylenetetrahydrofolate + Nicotinamide adenine dinucleotide phosphate - reduced -> 5-Methyltetrahydrofolate + Nicotinamide adenine dinucleotide phosphate  (cytosol)
   Genes: WP_006746897.1

11. Dihydrofolate reductase
   7,8-Dihydrofolate + Nicotinamide adenine dinucleotide phosphate <-> Nicotinamide adenine dinucleotide phosphate - reduced + Folate  (cytosol)
   Genes: WP_006748036.1

12. Folate reductase, EC 1.5.1.3
   Nicotinamide adenine dinucleotide phosphate - reduced + Folate -> 7,8-Dihydrofolate + Nicotinamide adenine dinucleotide phosphate  (cytosol)
   Genes: WP_006748036.1

Genes: WP_006748036.1, WP_006746985.1, WP_006748494.1, WP_084222660.1, WP_006748184.1, WP_025367244.1, WP_041483596.1, WP_006746897.1, WP_006748818.1

Subsystem: Folate Metabolism